FAD biosynthesis in Geofilum rubicundum JCM 15548

Class: Cofactor biosynthesis. Proteins placed by automatic annotation (unreviewed entries).

Sub-pathway: FAD from FMN
Step 1 of 1: FAD synthase (EC 2.7.7.2); riboflavin kinase (EC 2.7.1.26). Genes: JCM15548_11415 (A0A0E9LUH8)
  FMN + ATP + H(+) = FAD + diphosphate [RHEA:17237]
  riboflavin + ATP = FMN + ADP + H(+) [RHEA:14357]
